Pyruvate fermentation to lactate in Companilactobacillus ginsenosidimutans

Class: Fermentation. Proteins placed by automatic annotation (unreviewed entries).

Sub-pathway: (S)-lactate from pyruvate
Step 1 of 1: L-lactate dehydrogenase (EC 1.1.1.27). Genes: ldh (ABM34_05600, A0A0H4QGK4)
  (S)-lactate + NAD(+) = pyruvate + NADH + H(+) [RHEA:23444]
